Pathway: Steroid biosynthesis - Colletotrichum destructivum
KEGG pathway cdet00100
Organism: Colletotrichum destructivum (Eukaryotes > Fungi > Ascomycetes > Sordariomycetes)
Projected from a reference pathway through KEGG orthologs, so not all of it need apply to this organism.
Class: Metabolism > Lipid metabolism

Ergocalciferol biosynthesis, FPP => ergosterol/ergocalciferol (module M00102, complete in this genome)
Step 1: trans,trans-Farnesyl diphosphate => Presqualene diphosphate. 2 trans,trans-Farnesyl diphosphate <=> Diphosphate + Presqualene diphosphate (R00702, EC 2.5.1.21). Catalysed by farnesyl-diphosphate farnesyltransferase: CDEST_12716 (87949216).
Step 2: Presqualene diphosphate => Squalene. Presqualene diphosphate + NADPH + H+ <=> Diphosphate + Squalene + NADP+ (R02872, EC 2.5.1.21). Catalysed by farnesyl-diphosphate farnesyltransferase: CDEST_12716.
Step 3: Squalene => (S)-2,3-Epoxysqualene. Squalene + Oxygen + [Reduced NADPH---hemoprotein reductase] <=> (S)-2,3-Epoxysqualene + [Oxidized NADPH---hemoprotein reductase] + H2O (R02874, EC 1.14.14.17). Catalysed by squalene monooxygenase: CDEST_05210 (87941713).
Step 4: (S)-2,3-Epoxysqualene <=> Lanosterol (R03199, EC 5.4.99.7). Catalysed by lanosterol synthase: CDEST_04420 (87940923).
Step 5: Lanosterol => 4,4-Dimethyl-5alpha-cholesta-8,14,24-trien-3beta-ol. Lanosterol + 3 [Reduced NADPH---hemoprotein reductase] + 3 Oxygen <=> 4,4-Dimethyl-5alpha-cholesta-8,14,24-trien-3beta-ol + Formate + 3 [Oxidized NADPH---hemoprotein reductase] + 4 H2O (R05640, EC 1.14.14.154). Catalysed by sterol 14alpha-demethylase: CDEST_02400 (87938903), CDEST_02760 (87939263).
Step 6: 4,4-Dimethyl-5alpha-cholesta-8,14,24-trien-3beta-ol => 14-Demethyllanosterol. 14-Demethyllanosterol + NADP+ <=> 4,4-Dimethyl-5alpha-cholesta-8,14,24-trien-3beta-ol + NADPH + H+ (R05639, EC 1.3.1.70). Catalysed by Delta14-sterol reductase: CDEST_01792 (87938295), CDEST_13279 (87949779), CDEST_15269 (87951769).
Step 7: 14-Demethyllanosterol => 4alpha-Methylzymosterol-4-carboxylate. 14-Demethyllanosterol + 6 Ferrocytochrome b5 + 3 Oxygen + 6 H+ <=> 4alpha-Methylzymosterol-4-carboxylate + 6 Ferricytochrome b5 + 4 H2O (R07509, EC 1.14.18.9). Catalysed by methylsterol monooxygenase: CDEST_04362 (87940865), CDEST_05204 (87941707), CDEST_15055 (87951555).
Step 8: 4alpha-Methylzymosterol-4-carboxylate => 3-Keto-4-methylzymosterol. 4alpha-Methylzymosterol-4-carboxylate + NADP+ <=> 3-Keto-4-methylzymosterol + NADPH + H+ + CO2 (R07494, EC 1.1.1.170). Catalysed by sterol-4alpha-carboxylate 3-dehydrogenase (decarboxylating): CDEST_02853 (87939356).
Step 9: 3-Keto-4-methylzymosterol => 4alpha-Methylzymosterol. 3-Keto-4-methylzymosterol + NADPH + H+ <=> 4alpha-Methylzymosterol + NADP+ (R07495, EC 1.1.1.270). Catalysed by 3-keto steroid reductase: CDEST_08921 (87945424).
Step 10: 4alpha-Methylzymosterol => 4alpha-Carboxy-5alpha-cholesta-8,24-dien-3beta-ol. 4alpha-Methylzymosterol + 6 Ferrocytochrome b5 + 3 Oxygen + 6 H+ <=> 4alpha-Carboxy-5alpha-cholesta-8,24-dien-3beta-ol + 6 Ferricytochrome b5 + 4 H2O (R12403, EC 1.14.18.9). Catalysed by methylsterol monooxygenase: CDEST_04362, CDEST_05204, CDEST_15055.
Step 11: 4alpha-Carboxy-5alpha-cholesta-8,24-dien-3beta-ol => Zymosterone. 4alpha-Carboxy-5alpha-cholesta-8,24-dien-3beta-ol + NADP+ <=> Zymosterone + NADPH + H+ + CO2 (R12404, EC 1.1.1.170). Catalysed by sterol-4alpha-carboxylate 3-dehydrogenase (decarboxylating): CDEST_02853.
Step 12: Zymosterone => Zymosterol. Zymosterone + NADPH + H+ <=> Zymosterol + NADP+ (R12405, EC 1.1.1.270). Catalysed by 3-keto steroid reductase: CDEST_08921.
Step 13: Zymosterol => Fecosterol. S-Adenosyl-L-methionine + Zymosterol <=> S-Adenosyl-L-homocysteine + Fecosterol (R04427, EC 2.1.1.41). Catalysed by sterol 24-C-methyltransferase: CDEST_08384 (87944887), CDEST_09425 (87945928), CDEST_09453 (87945956).
Step 14: Fecosterol <=> Episterol (R07497). Catalysed by C-8 sterol isomerase: CDEST_04687 (87941190).
Step 15: Episterol => 5-Dehydroepisterol. Episterol + 2 Ferrocytochrome b5 + Oxygen + 2 H+ <=> 5-Dehydroepisterol + 2 Ferricytochrome b5 + 2 H2O (R07491, EC 1.14.19.20). Catalysed by Delta7-sterol 5-desaturase: CDEST_00872 (87937375), CDEST_02548 (87939051).
Step 16: 5-Dehydroepisterol => Ergosta-5,7,22,24(28)-tetraen-3beta-ol. 5-Dehydroepisterol + NADPH + H+ + Oxygen <=> Ergosta-5,7,22,24(28)-tetraen-3beta-ol + NADP+ + 2 H2O (R07506, EC 1.14.19.41). Catalysed by sterol 22-desaturase: CDEST_05111 (87941614), CDEST_12934 (87949434).
Step 17: Ergosta-5,7,22,24(28)-tetraen-3beta-ol => Ergosterol. Ergosterol + NADP+ <=> Ergosta-5,7,22,24(28)-tetraen-3beta-ol + NADPH + H+ (R05641, EC 1.3.1.71). Catalysed by Delta24(24(1))-sterol reductase: CDEST_04327 (87940830), CDEST_13416 (87949916).
Step 18: Ergosterol => Vitamin D2. Ergosterol + hn <=> Vitamin D2 (R03677). Non-enzymatic.

Cholesterol biosynthesis, FPP => cholesterol (module M00101, partly present)
Step 1: trans,trans-Farnesyl diphosphate => Presqualene diphosphate. Reaction R00702 (CDEST_12716), as in step 1 of module M00102.
Step 2: Presqualene diphosphate => Squalene. Reaction R02872 (CDEST_12716), as in step 2 of module M00102.
Step 3: Squalene => (S)-2,3-Epoxysqualene. Reaction R02874 (CDEST_05210), as in step 3 of module M00102.
Step 4: (S)-2,3-Epoxysqualene => Lanosterol. Reaction R03199 (CDEST_04420), as in step 4 of module M00102.
Step 5: Lanosterol => 4,4-Dimethyl-5alpha-cholesta-8,14,24-trien-3beta-ol. Reaction R05640 (CDEST_02400, CDEST_02760), as in step 5 of module M00102.
Step 6: 4,4-Dimethyl-5alpha-cholesta-8,14,24-trien-3beta-ol => 14-Demethyllanosterol. Reaction R05639 (CDEST_01792, CDEST_13279, CDEST_15269), as in step 6 of module M00102.
Step 7: 14-Demethyllanosterol => 4alpha-Methylzymosterol-4-carboxylate. Reaction R07509 (CDEST_04362, CDEST_05204, CDEST_15055), as in step 7 of module M00102.
Step 8: 4alpha-Methylzymosterol-4-carboxylate => 3-Keto-4-methylzymosterol. Reaction R07494 (CDEST_02853), as in step 8 of module M00102.
Step 9: 3-Keto-4-methylzymosterol => 4alpha-Methylzymosterol. Reaction R07495 (CDEST_08921), as in step 9 of module M00102.
Step 10: 4alpha-Methylzymosterol => 4alpha-Carboxy-5alpha-cholesta-8,24-dien-3beta-ol. Reaction R12403 (CDEST_04362, CDEST_05204, CDEST_15055), as in step 10 of module M00102.
Step 11: 4alpha-Carboxy-5alpha-cholesta-8,24-dien-3beta-ol => Zymosterone. Reaction R12404 (CDEST_02853), as in step 11 of module M00102.
Step 12: Zymosterone => Zymosterol. Reaction R12405 (CDEST_08921), as in step 12 of module M00102.
Step 13: Zymosterol <=> 5alpha-Cholest-8-en-3beta-ol. Reaction R07498. No gene is listed for this step.
Step 14: 5alpha-Cholest-8-en-3beta-ol => Lathosterol. Lathosterol <=> 5alpha-Cholest-8-en-3beta-ol (R03353, EC 5.3.3.5). Catalysed by cholestenol Delta-isomerase: CDEST_00492 (87936995), CDEST_05731 (87942234), CDEST_15268 (87951768).
Step 15: Lathosterol => 7-Dehydrocholesterol. Lathosterol + 2 Ferrocytochrome b5 + Oxygen + 2 H+ <=> 7-Dehydrocholesterol + 2 Ferricytochrome b5 + 2 H2O (R07215, EC 1.14.19.20). Catalysed by Delta7-sterol 5-desaturase: CDEST_00872, CDEST_02548.
Step 16: 7-Dehydrocholesterol => Cholesterol. Cholesterol + NAD+ <=> 7-Dehydrocholesterol + NADH + H+ (R01451, EC 1.3.1.21). Catalysed by 7-dehydrocholesterol reductase: CDEST_12948 (87949448). Alternatively: Cholesterol + NADP+ <=> 7-Dehydrocholesterol + NADPH + H+ (R01456, EC 1.3.1.21). Catalysed by 7-dehydrocholesterol reductase: CDEST_12948.

Further reactions
Cycloartenol => 24-Methylidenecycloartanol. Cycloartenol + S-Adenosyl-L-methionine <=> 24-Methylidenecycloartanol + S-Adenosyl-L-homocysteine (R07481, EC 2.1.1.41). Catalysed by sterol 24-C-methyltransferase: CDEST_08384, CDEST_09425, CDEST_09453.
Obtusifoliol => 4alpha-Methyl-5alpha-ergosta-8,14,24(28)-trien-3beta-ol. Obtusifoliol + 3 [Reduced NADPH---hemoprotein reductase] + 3 Oxygen <=> 4alpha-Methyl-5alpha-ergosta-8,14,24(28)-trien-3beta-ol + Formate + 3 [Oxidized NADPH---hemoprotein reductase] + 4 H2O (R05731, EC 1.14.14.154). Catalysed by sterol 14alpha-demethylase: CDEST_02400, CDEST_02760.
4alpha-Methyl-5alpha-ergosta-8,14,24(28)-trien-3beta-ol => 4alpha-Methylfecosterol. 4alpha-Methyl-5alpha-ergosta-8,14,24(28)-trien-3beta-ol + NADPH + H+ <=> 4alpha-Methylfecosterol + NADP+ (R07483, EC 1.3.1.70). Catalysed by Delta14-sterol reductase: CDEST_01792, CDEST_13279, CDEST_15269.
4alpha-Methylfecosterol <=> 24-Methylenelophenol (R07484, EC 5.3.3.5). Catalysed by cholestenol Delta-isomerase: CDEST_00492, CDEST_05731, CDEST_15268.
Delta7-Avenasterol => 5-Dehydroavenasterol. Delta7-Avenasterol + 2 Ferrocytochrome b5 + Oxygen + 2 H+ <=> 5-Dehydroavenasterol + 2 Ferricytochrome b5 + 2 H2O (R07486, EC 1.14.19.20). Catalysed by Delta7-sterol 5-desaturase: CDEST_00872, CDEST_02548.
5-Dehydroavenasterol <=> Isofucosterol (R07487, EC 1.3.1.21). Catalysed by 7-dehydrocholesterol reductase: CDEST_12948.
5-Dehydroepisterol <=> 24-Methylenecholesterol (R07492, EC 1.3.1.21). Catalysed by 7-dehydrocholesterol reductase: CDEST_12948.
Episterol => 5,7,24(28)-Ergostatrienol. Episterol + 2 Ferrocytochrome b5 + Oxygen + 2 H+ <=> 5,7,24(28)-Ergostatrienol + 2 Ferricytochrome b5 + 2 H2O (R07505). Catalysed by Delta7-sterol 5-desaturase: CDEST_00872, CDEST_02548.
Lanosterol => 4,4-Dimethyl-5alpha-cholesta-8,14,24-trien-3beta-ol. Lanosterol + 6 Reduced ferredoxin + 6 H+ + 3 Oxygen <=> 4,4-Dimethyl-5alpha-cholesta-8,14,24-trien-3beta-ol + Formate + 6 Oxidized ferredoxin + 4 H2O (R12323, EC 1.14.15.36). Catalysed by sterol 14alpha-demethylase: CDEST_02400, CDEST_02760.
Zymosterol <=> 5alpha-Cholesta-7,24-dien-3beta-ol (R04804, EC 5.3.3.5). Catalysed by cholestenol Delta-isomerase: CDEST_00492, CDEST_05731, CDEST_15268.
Cholesterol <=> Cholesterol ester. Acyl-CoA + Cholesterol <=> CoA + Cholesterol ester (R01461, EC 2.3.1.26). Catalysed by sterol O-acyltransferase: CDEST_14153 (87950653), CDEST_14823 (87951323).
Cholesterol ester => Cholesterol. Cholesterol ester + H2O <=> Cholesterol + Fatty acid (R01462, EC 3.1.1.13). Catalysed by lysosomal acid lipase/cholesteryl ester hydrolase: CDEST_08125 (87944628); TAG lipase / steryl ester hydrolase / phospholipase A2 / LPA acyltransferase: CDEST_12831 (87949331).

Modules complete in this genome
Ergocalciferol biosynthesis, FPP => ergosterol/ergocalciferol (M00102)
